A KEGG organism pathway
Organism: Shinella zoogloeoides (Prokaryotes > Bacteria > Alphaproteobacteria > Shinella)
The steps and any description are KEGG's general ones. This genome's genes are matched to them by orthology.

Genes
  secY (K8M09_06810): preprotein translocase subunit SecY [K03076]
  secE (K8M09_06640): preprotein translocase subunit SecE [K03073]
  secG (K8M09_08390): preprotein translocase subunit SecG [K03075]
  secD (K8M09_06135): protein translocase subunit SecD [K12257]
  secD (K8M09_07170): protein translocase subunit SecD [K12257]
  yajC (K8M09_07165): preprotein translocase subunit YajC [K03210]
  yidC (K8M09_00325): membrane protein insertase YidC [K03217]
  secA (K8M09_15700): preprotein translocase subunit SecA [K03070; EC 7.4.2.8]
  secB (K8M09_17325): protein-export chaperone SecB [K03071]
  ffh (K8M09_16250): signal recognition particle protein [K03106; EC 3.6.5.4]
  ffs (K8M09_01530): signal recognition particle sRNA small type [K01983]
  ftsY (K8M09_16235): signal recognition particle-docking protein FtsY [K03110]
  K8M09_07120: twin-arginine translocase TatA/TatE family subunit [K03116]
  tatB (K8M09_07125): Sec-independent protein translocase protein TatB [K03117]
  tatC (K8M09_07130): twin-arginine translocase subunit TatC [K03118]
  lepB (K8M09_04980): signal peptidase I [K03100; EC 3.4.21.89]
  lspA (K8M09_00105): signal peptidase II [K03101; EC 3.4.23.36]
  lspA (K8M09_23040): signal peptidase II [K03101; EC 3.4.23.36]

Name of this pathway: Protein export - Shinella zoogloeoides
KEGG pathway szo03060
Class: Genetic Information Processing > Folding, sorting and degradation
